Lipid IV(A) biosynthesis in Bacteroides coprosuis DSM 18011

Class: Glycolipid biosynthesis. Proteins placed by automatic annotation (unreviewed entries).

Sub-pathway: lipid IV(A) from (3R)-3-hydroxytetradecanoyl-[acyl-carrier-protein] and UDP-N-acetyl-alpha-D-glucosamine
Step 2 of 6: UDP-3-O-acyl-N-acetylglucosamine deacetylase (EC 3.5.1.108); 3-hydroxyacyl-[acyl-carrier-protein] dehydratase (EC 4.2.1.59). Genes: fabZ (Bcop_0753, F3ZT07)
  a UDP-3-O-[(3R)-3-hydroxyacyl]-N-acetyl-alpha-D-glucosamine + H2O = a UDP-3-O-[(3R)-3-hydroxyacyl]-alpha-D-glucosamine + acetate [RHEA:67816]
  a (3R)-hydroxyacyl-[ACP] = a (2E)-enoyl-[ACP] + H2O [RHEA:13097]
Step 6 of 6: tetraacyldisaccharide 4'-kinase (EC 2.7.1.130). Genes: lpxK (Bcop_0801, F3ZT53)
  a lipid A disaccharide + ATP = a lipid IVA + ADP + H(+) [RHEA:67840]
